Renal cell carcinoma - Lynx rufus (bobcat)
KEGG pathway lruf05211
Organism: Lynx rufus (bobcat) (Eukaryotes > Animals > Mammals > Carnivora)
The steps and any description are KEGG's general ones. This genome's genes are matched to them by orthology.
Class: Human Diseases > Cancer: specific types

## Interactions and regulation (reference wiring, genes placed by orthology)
Key: -> activation, -| inhibition, => induced expression, =| repressed expression, --- binding, -+- dissociation, ..> indirect effect, -/- lost interaction, ... state change.
EP300/CREBBP --- HIF1A/EPAS1
HIF1A/EPAS1 => SLC2A1; VEGFA; TGFB1/TGFB2/TGFB3; PDGFB; TGFA
EGLN3/EGLN2/EGLN1 -> HIF1A/EPAS1
ARNT/ARNT2 --- HIF1A/EPAS1
HGF -> MET
MET -> GAB1 (phosphorylation)
MET -> GRB2
GRB2 -> SOS1/SOS2
GAB1 -> PIK3CD group (PIK3CD, PIK3CB, PIK3CA, PIK3R3, PIK3R1, PIK3R2); CRK/CRKL; PTPN11/124514429 [PTPN11]; GRB2
PTPN11/124514429 [PTPN11] ..> MAPK3/MAPK1
MAPK3/MAPK1 -> ETS1; JUN (phosphorylation)
CRK/CRKL -> RAPGEF1
RAPGEF1 -> RAP1A/RAP1B
PIK3CD group ..> AKT3/AKT2/AKT1
AKT3/AKT2/AKT1 -| BAD
BRAF/RAF1/ARAF -> MAP2K1/MAP2K2 (phosphorylation)
MAP2K1/MAP2K2 -> MAPK3/MAPK1 (phosphorylation)
RAC1 -> PAK1 group (PAK1, PAK2, PAK3, PAK4, PAK5, PAK6)
CDC42/124519312 [CDC42] -> PAK1 group
Fumarate -| EGLN3/EGLN2/EGLN1

## Genes
PIK3CD (124514827): phosphatidylinositol-4,5-bisphosphate 3-kinase catalytic subunit alpha/beta/delta [K00922; EC 2.7.1.153]
PIK3CB (124525968): phosphatidylinositol-4,5-bisphosphate 3-kinase catalytic subunit alpha/beta/delta [K00922; EC 2.7.1.153]
PIK3CA (124527077): phosphatidylinositol-4,5-bisphosphate 3-kinase catalytic subunit alpha/beta/delta [K00922; EC 2.7.1.153]
FH (124510262): fumarate hydratase, mitochondrial [K01679; EC 4.2.1.2]
BAD (124505120): Bcl-2-antagonist of cell death [K02158]
PIK3R3 (124514527): phosphoinositide-3-kinase regulatory subunit alpha/beta/delta [K02649]
PIK3R1 (124517840): phosphoinositide-3-kinase regulatory subunit alpha/beta/delta [K02649]
PIK3R2 (124523730): phosphoinositide-3-kinase regulatory subunit alpha/beta/delta [K02649]
ETS1 (124506258): protein C-ets-1 isoform X1 [K02678]
HRAS (124527565): GTPase HRas [K02833]
SOS1 (124504040): son of sevenless [K03099]
SOS2 (124512209): son of sevenless [K03099]
RBX1 (124501699): E3 ubiquitin-protein ligase RBX1 [K03868; EC 2.3.2.32]
CUL2 (124501340): cullin-2 [K03870]
VHL (124524316): von Hippel-Lindau disease tumor suppressor [K03871]
ELOC (124507724): elongin-C [K03872]
124528988: elongin-C-like [K03872]
124506000: elongin-B-like [K03873]
124516626: elongin-B-like [K03873]
ELOB (124517897): elongin-B isoform X1 [K03873]
RAP1A (124516472): Ras-related protein Rap-1A [K04353]
GRB2 (124513422): growth factor receptor-bound protein 2 [K04364]
BRAF (124524722): serine/threonine-protein kinase B-raf isoform X1 [K04365; EC 2.7.11.1]
RAF1 (124523760): RAF proto-oncogene serine/threonine-protein kinase isoform X1 [K04366; EC 2.7.11.1]
MAP2K1 (124508471): dual specificity mitogen-activated protein kinase kinase 1 [K04368; EC 2.7.12.2]
MAP2K2 (124524782): dual specificity mitogen-activated protein kinase kinase 2 isoform X1 [K04369; EC 2.7.12.2]
MAPK3 (124517731): mitogen-activated protein kinase 3 isoform X1 [K04371; EC 2.7.11.24]
MAPK1 (124519861): mitogen-activated protein kinase 1 [K04371; EC 2.7.11.24]
RAC1 (124519305): Ras-related C3 botulinum toxin substrate 1 [K04392]
CDC42 (124514573): cell division control protein 42 homolog [K04393]
124519312: cell division control protein 42 homolog [K04393]
PAK1 (124504646): serine/threonine-protein kinase PAK 1 [K04409; EC 2.7.11.1]
PAK2 (124526056): serine/threonine-protein kinase PAK 2 [K04410; EC 2.7.11.1]
CRK (124512970): C-crk adapter molecule crk [K04438]
CRKL (124519825): C-crk adapter molecule crk [K04438]
JUN (124516273): transcription factor AP-1 [K04448]
AKT3 (124510270): RAC-gamma serine/threonine-protein kinase isoform X1 [K04456; EC 2.7.11.1]
AKT2 (124511119): RAC-beta serine/threonine-protein kinase [K04456; EC 2.7.11.1]
AKT1 (124512474): RAC-alpha serine/threonine-protein kinase [K04456; EC 2.7.11.1]
EP300 (124501617): histone acetyltransferase p300 [K04498; EC 2.3.1.48]
CREBBP (124517735): CREB-binding protein isoform X1 [K04498; EC 2.3.1.48]
MET (124524670): hepatocyte growth factor receptor [K05099; EC 2.7.10.1]
VEGFA (124529172): vascular endothelial growth factor A [K05448]
HGF (124523080): hepatocyte growth factor [K05460]
PAK3 (124513933): serine/threonine-protein kinase PAK 3 isoform X1 [K05733; EC 2.7.11.1]
PAK4 (124511141): LOW QUALITY PROTEIN: serine/threonine-protein kinase PAK 4-like [K05734; EC 2.7.11.1]
PAK6 (124508097): serine/threonine-protein kinase PAK 6 isoform X1 [K05735; EC 2.7.11.1]
PAK5 (124504252): serine/threonine-protein kinase PAK 5 [K05736; EC 2.7.11.1]
RAPGEF1 (124525635): Rap guanine nucleotide exchange factor 1 [K06277]
CDKN1A (124528296): cyclin-dependent kinase inhibitor 1A [K06625]
124514429: tyrosine-protein phosphatase non-receptor type 11 [K07293; EC 3.1.3.48]
PTPN11 (124518188): tyrosine-protein phosphatase non-receptor type 11 [K07293; EC 3.1.3.48]
SLC2A1 (124515644): MFS transporter, SP family, solute carrier family 2 (facilitated glucose transporter), member 1 [K07299]
KRAS (124502703): GTPase KRas [K07827]
NRAS (124516245): GTPase NRas [K07828]
RAP1B (124502483): Ras-related protein Rap-1B [K07836]
HIF1A (124512137): hypoxia-inducible factor 1-alpha [K08268]
TGFA (124503927): transforming growth factor, alpha [K08774]
ARAF (124509491): serine/threonine-protein kinase A-Raf [K08845; EC 2.7.11.1]
EPAS1 (124503773): endothelial PAS domain-containing protein 1 [K09095]
ARNT (124516159): aryl hydrocarbon receptor nuclear translocator isoform X1 [K09097]
TFE3 (124509525): transcription factor E3 [K09105]
EGLN3 (124508892): prolyl hydroxylase EGLN3 [K09592; EC 1.14.11.29]
EGLN2 (124511105): prolyl hydroxylase EGLN2 isoform X1 [K09592; EC 1.14.11.29]
EGLN1 (124518601): egl nine homolog 1 isoform X1 [K09592; EC 1.14.11.29]
GAB1 (124520705): GRB2-associated-binding protein 1 isoform X1 [K09593]
FLCN (124519490): folliculin [K09594]
PRCC (124521735): proline-rich protein PRCC [K13105]
TGFB1 (124511094): transforming growth factor beta-1 [K13375]
TGFB2 (124510378): transforming growth factor beta-2 [K13376]
TGFB3 (124512625): transforming growth factor beta-3 [K13377]
ARNT2 (124517207): aryl hydrocarbon receptor nuclear translocator 2 isoform X1 [K15589]
PDGFB (124502365): platelet-derived growth factor subunit B [K17386]
